Molybdopterin biosynthesis in Muriicola soli

Class: Cofactor biosynthesis. Proteins placed by automatic annotation (unreviewed entries).

Member: molybdopterin molybdotransferase (EC 2.10.1.1). Genes: EQY75_06295 (A0A411E9F1)
  adenylyl-molybdopterin + molybdate = Mo-molybdopterin + AMP + H(+) [RHEA:35047]
Member: GTP 3',8-cyclase (EC 4.1.99.22). Genes: moaA (EQY75_06310, A0A411E8X1)
  GTP + AH2 + S-adenosyl-L-methionine = (8S)-3',8-cyclo-7,8-dihydroguanosine 5'-triphosphate + 5'-deoxyadenosine + L-methionine + A + H(+) [RHEA:49576]
Other members. Genes: moaC (EQY75_00320, A0A411E682)
